# secondary metabolism > sulfur-containing > glucosinolates > synthesis > aliphatic > methylthioalkylmalate isomerase small subunit (MAM-IS);amino acid metabolism

Organism: Chlamydomonas reinhardtii
Source: MapMan bin assignment (MapMan 3, JGI v5.5)

secondary metabolism > sulfur-containing > glucosinolates > synthesis > aliphatic > methylthioalkylmalate isomerase small subunit (MAM-IS);amino acid metabolism > degradation (1):
CHLRE_06g252650v5

Parent bin: secondary metabolism > sulfur-containing > glucosinolates > synthesis > aliphatic
Child terms with annotated genes: secondary metabolism > sulfur-containing > glucosinolates > synthesis > aliphatic > methylthioalkylmalate isomerase small subunit (MAM-IS);amino acid metabolism > degradation (1)
